Organism: Bradyrhizobium jicamae. Proteins placed by automatic annotation (unreviewed entries).

Member: trehalose-phosphatase (EC 3.1.3.12). Genes: CQ12_01935 (A0A0R3KVH4)
  alpha,alpha-trehalose 6-phosphate + H2O = alpha,alpha-trehalose + phosphate [RHEA:23420]
Other members. Genes: CQ12_08045 (A0A0R3LMF8)

Pathway: trehalose biosynthesis (glycan biosynthesis) in Bradyrhizobium jicamae.
